Organism: Shimia isoporae. Proteins placed by automatic annotation (unreviewed entries).

Sub-pathway: glycine from L-threonine
Step 2 of 2: glycine C-acetyltransferase (EC 2.3.1.29). Genes: kbl (BXY66_2730, A0A4R1N4B5)
  glycine + acetyl-CoA = (2S)-2-amino-3-oxobutanoate + CoA [RHEA:20736]

Pathway: L-threonine degradation via oxydo-reductase pathway (amino-acid degradation) in Shimia isoporae.
